TRNA-queuosine biosynthesis in Haematobacter massiliensis

Class: tRNA modification. Proteins placed by automatic annotation (unreviewed entries).

Member: tRNA-guanosine(34) preQ1 transglycosylase (EC 2.4.2.29). Genes: tgt (CN97_03570, A0A086XW18)
  7-aminomethyl-7-carbaguanine + guanosine(34) in tRNA = 7-aminomethyl-7-carbaguanosine(34) in tRNA + guanine [RHEA:24104]
Member: S-adenosylmethionine:tRNA ribosyltransferase-isomerase (EC 2.4.99.17). Genes: queA (CN97_00280, A0A086Y068)
  7-aminomethyl-7-carbaguanosine(34) in tRNA + S-adenosyl-L-methionine = epoxyqueuosine(34) in tRNA + adenine + L-methionine + 2 H(+) [RHEA:32155]
Member: epoxyqueuosine reductase (EC 1.17.99.6). Genes: queG (CN97_13130, A0A086Y890)
  epoxyqueuosine(34) in tRNA + AH2 = queuosine(34) in tRNA + A + H2O [RHEA:32159]
